One subsystem of EMBL GEMs Mucinivorans hirudinis, a genome-scale metabolic model of Mucinivorans hirudinis: 13 reactions and 10 genes.
The model file names no subsystems; reactions are grouped by the subsystem or pathway that their identifiers have in BiGG, VMH, KEGG or MetaCyc, so a group may be only a fragment of its pathway.

1. D-alanine-D-alanine dipeptidase, EC 3.4.13.22
   D-Alanyl-D-alanine + H2O → 2 D-Alanine  (cytosol)
   Genes: WP_081848475.1

2. L-alanyl-gamma-L-glutamate peptidase, EC 3.4.13.18
   L-alanine-L-glutamate + H2O → L-Alanine + L-Glutamate  (cytosol)
   Genes: WP_081848476.1

3. Murein D,D-endopeptidase (murein4px4px4p) (periplasm)
   H2O + Three disacharide linked murein units (tetrapeptide crosslinked tetrapeptide (A2pm->D-ala) & tetrapeptide corsslinked tetrapeptide (A2pm->D-ala)) (middle of chain) → Three disacharide linked murein units (tetrapeptide crosslinked tetrapeptide (A2pm->D-ala), one uncrosslinked tetrapaptide) (middle of chain)  (periplasm)

4. Murein lytic transglycosylase (murein4px4p4p) (periplasm)
   Three disacharide linked murein units (tetrapeptide crosslinked tetrapeptide (A2pm->D-ala), one uncrosslinked tetrapaptide) (middle of chain) → N-Acetyl-D-glucosamine(anhydrous)N-Acetylmuramyl-tetrapeptide + Two disacharide linked murein units, tetrapeptide corsslinked tetrapeptide (A2pm->D-ala) (middle of chain)  (periplasm)
   Genes: WP_038656614.1 or WP_051730910.1

5. N-Acetyl-D-glucosamine(anhydrous)N-Acetylmuramyl-tetrapeptide amidase (periplasm)
   N-Acetyl-D-glucosamine(anhydrous)N-Acetylmuramyl-tetrapeptide + H2O → L-alanine-D-glutamate-meso-2,6-diaminoheptanedioate-D-alanine + N-Acetyl-D-glucosamine(anhydrous)N-Acetylmuramic acid  (periplasm)
   Genes: WP_051731002.1

6. Tetrapeptide L,D-carboxypeptidase (periplasm)
   L-alanine-D-glutamate-meso-2,6-diaminoheptanedioate-D-alanine + H2O → L-alanine-D-glutamate-meso-2,6-diaminoheptanedioate + D-Alanine  (periplasm)

7. Murein D,D-endopeptidase (murein4px4p) (periplasm)
   H2O + Two disacharide linked murein units, tetrapeptide corsslinked tetrapeptide (A2pm->D-ala) (middle of chain) → Two linked disacharide tetrapeptide murein units (uncrosslinked, middle of chain)  (periplasm)

8. Murein lytic transglycosylase (murein4p4p) (periplasm)
   Two linked disacharide tetrapeptide murein units (uncrosslinked, middle of chain) → 2 N-Acetyl-D-glucosamine(anhydrous)N-Acetylmuramyl-tetrapeptide  (periplasm)
   Genes: WP_038656614.1 or WP_051730910.1

9. Murein L,D-endopeptidase (murein3px3p) (periplasm)
   H2O + Two disacharide linked murein units, tripeptide crosslinked tripeptide (A2pm->A2pm) (middle of chain) → Two linked disacharide tripeptide murein units (uncrosslinked, middle of chain)  (periplasm)
   Genes: WP_038654789.1 or WP_038655796.1 or WP_038656698.1 or WP_051731045.1 or WP_081848340.1

10. Murein lytic transglycosylase (murein3p3p) (periplasm)
   Two linked disacharide tripeptide murein units (uncrosslinked, middle of chain) → 2 N-Acetyl-D-glucosamine(anhydrous)N-Acetylmuramyl-tripeptide  (periplasm)
   Genes: WP_038656614.1 or WP_051730910.1

11. N-Acetyl-D-glucosamine(anhydrous)N-Acetylmuramyl-tripeptide amidase (periplasm)
   N-Acetyl-D-glucosamine(anhydrous)N-Acetylmuramyl-tripeptide + H2O → L-alanine-D-glutamate-meso-2,6-diaminoheptanedioate + N-Acetyl-D-glucosamine(anhydrous)N-Acetylmuramic acid  (periplasm)
   Genes: WP_051731002.1

12. Murein L,D-endopeptidase (murein5px3p) (periplasm)
   H2O + Two disacharide linked murein units, pentapeptide corsslinked tripeptide (A2pm->A2pm) (middle of chain) → Two linked disacharide pentapeptide and tripeptide murein units (uncrosslinked, middle of chain)  (periplasm)
   Genes: WP_038654789.1 or WP_038655796.1 or WP_038656698.1 or WP_051731045.1 or WP_081848340.1

13. Murein lytic transglycosylase (murein4p3p) (periplasm)
   Two linked disacharide tetrapeptide and tripeptide murein units (uncrosslinked, middle of chain) → N-Acetyl-D-glucosamine(anhydrous)N-Acetylmuramyl-tripeptide + N-Acetyl-D-glucosamine(anhydrous)N-Acetylmuramyl-tetrapeptide  (periplasm)
   Genes: WP_038656614.1 or WP_051730910.1

Subsystem: Murein Recycling